A KEGG organism pathway
Organism: Pempheris klunzingeri (Eukaryotes > Animals > Fishes > other Teleostei)
Projected from a reference pathway through KEGG orthologs, so not all of it need apply to this organism.
Only part of this genome's gene assignments is listed here.

## Genes
* pold1 (139216455): DNA polymerase delta subunit 1 [K02327; EC 2.7.7.7]
* pold2 (139203363): DNA polymerase delta subunit 2 [K02328]
* ssbp1 (139221833): single-strand DNA-binding protein [K03111]
* pold3 (139214374): DNA polymerase delta subunit 3 [K03504]
* pold4 (139199010): DNA polymerase delta subunit 4 [K03505]
* pcna (139204353): proliferating cell nuclear antigen [K04802]
* rpa1 (139199885): replication factor A1 [K07466]
* 139213553: replication factor A1 [K07466]
* mlh1 (139210672): DNA mismatch repair protein MLH1 [K08734]
* msh2 (139219567): DNA mismatch repair protein MSH2 [K08735]
* msh3 (139203590): DNA mismatch repair protein MSH3 [K08736]
* msh6 (139210459): DNA mismatch repair protein MSH6 [K08737]
* mlh3 (139211955): DNA mismatch repair protein MLH3 [K08739]
* rpa3 (139215499): replication factor A3 [K10740]
* lig1 (139214748): DNA ligase 1 [K10747; EC 6.5.1.1, 6.5.1.6, 6.5.1.7]
* rfc1 (139199145): replication factor C subunit 1 [K10754]
* rfc4 (139202908): replication factor C subunit 2/4 [K10755]
* rfc2 (139209769): replication factor C subunit 2/4 [K10755]
* rfc5 (139203719): replication factor C subunit 3/5 [K10756]
* rfc3 (139213095): replication factor C subunit 3/5 [K10756]

This pathway is Mismatch repair - Pempheris klunzingeri.
KEGG pathway pklu03430
Class: Genetic Information Processing > Replication and repair
